Organism: Nocardia brasiliensis ATCC 700358. Proteins placed by automatic annotation (unreviewed entries).

Sub-pathway: L-valine from pyruvate
Step 1 of 4: acetolactate synthase (EC 2.2.1.6). Genes: O3I_010455 (K0ER70), O3I_016230 (K0EUL1), O3I_017165 (K0EWC6), O3I_031795 (K0EWW1), O3I_014275 (K0EZJ6), O3I_031915 (K0F3P0), O3I_032800 (K0F4I1), O3I_041035 (K0F8V7), ilvH (O3I_031910, K0FAA6)
  2 pyruvate + H(+) = (2S)-2-acetolactate + CO2 [RHEA:25249]
Step 2 of 4: ketol-acid reductoisomerase (NADP(+)) (EC 1.1.1.86); ketol-acid reductoisomerase [NAD(P)(+)] (EC 1.1.1.383). Genes: ilvC (O3I_031905, K0F512)
  (2R)-2,3-dihydroxy-3-methylbutanoate + NADP(+) = (2S)-2-acetolactate + NADPH + H(+) [RHEA:22068]
  (2R,3R)-2,3-dihydroxy-3-methylpentanoate + NADP(+) = (S)-2-ethyl-2-hydroxy-3-oxobutanoate + NADPH + H(+) [RHEA:13493]
Step 3 of 4: dihydroxy-acid dehydratase (EC 4.2.1.9). Genes: ilvD (O3I_031925, K0F463)
  (2R)-2,3-dihydroxy-3-methylbutanoate = 3-methyl-2-oxobutanoate + H2O [RHEA:24809]
  (2R,3R)-2,3-dihydroxy-3-methylpentanoate = (S)-3-methyl-2-oxopentanoate + H2O [RHEA:27694]
Step 3 of 4: dihydroxy-acid dehydratase (EC 4.2.1.9). Genes: ilvD (O3I_014440, K0EUT2)
  (2R,3R)-2,3-dihydroxy-3-methylpentanoate = (S)-3-methyl-2-oxopentanoate + H2O [RHEA:27694]
  (2R)-2,3-dihydroxy-3-methylbutanoate = 3-methyl-2-oxobutanoate + H2O [RHEA:24809]
Step 4 of 4: branched-chain-amino-acid transaminase (EC 2.6.1.42). Genes: O3I_011340 (K0ET10)
  L-isoleucine + 2-oxoglutarate = (S)-3-methyl-2-oxopentanoate + L-glutamate [RHEA:24801]
  L-valine + 2-oxoglutarate = 3-methyl-2-oxobutanoate + L-glutamate [RHEA:24813]
  L-leucine + 2-oxoglutarate = 4-methyl-2-oxopentanoate + L-glutamate [RHEA:18321]

Pathway: L-valine biosynthesis (amino-acid biosynthesis) in Nocardia brasiliensis ATCC 700358.
